# Vesicle trafficking > Golgi-ER retrograde trafficking > Coat protein I (COPI) coatomer machinery

Organism: Helianthus annuus
Source: MapMan bin assignment (PLAZA 5.0)

Vesicle trafficking > Golgi-ER retrograde trafficking > Coat protein I (COPI) coatomer machinery > coat protein complex (21):
- HanXRQChr09g0275361
- HanXRQChr15g0480061
- HanXRQChr02g0031771
- HanXRQChr02g0041771
- HanXRQChr04g0096541
- HanXRQChr04g0106491
- HanXRQChr13g0410251
- HanXRQChr14g0455901
- HanXRQChr14g0444941
- HanXRQChr07g0191691
- HanXRQChr09g0273151
- HanXRQChr16g0505781
- HanXRQChr04g0118551
- HanXRQChr04g0094101
- HanXRQChr11g0350821
- HanXRQChr10g0307221
- HanXRQChr06g0181631
- HanXRQChr04g0106481
- HanXRQChr11g0340901
- HanXRQChr16g0501391
- HanXRQChr04g0119201

Identifier: 22.2.1
Parent bin: Vesicle trafficking > Golgi-ER retrograde trafficking
Child terms with annotated genes: Vesicle trafficking > Golgi-ER retrograde trafficking > Coat protein I (COPI) coatomer machinery > coat protein complex (21)
